2528037.3 (emmamglass/ProbioticsAndWomensHealth): fatty acid beta-oxidation II (peroxisome)
Organism: Eikenella exigua
3 reactions and 2 genes.
The model file names no subsystems; reactions are grouped by the subsystem or pathway that their identifiers have in BiGG, VMH, KEGG or MetaCyc, so a group may be only a fragment of its pathway.
Identifiers like ctc:CTC_01387 are KEGG genes, often of other species, which seem to stand in for this genome's matching genes.

1. Acyl-Coa Oxidase, EC 1.3.3.6
   Hexanoyl-CoA + O2 -> (2E)-Hexenoyl-CoA + H2O2  (cytosol)
   Genes: ctc:CTC_01387 or bos:BSY19_1689

2. Acyl-Coa Oxidase, EC 1.3.3.6
   Myristoyl-CoA + O2 -> (2E)-Tetradecenoyl-CoA + H2O2  (cytosol)
   Genes: bos:BSY19_1689

3. Acyl-Coa Oxidase, EC 1.3.3.6
   O2 + Palmitoyl-CoA -> (2E)-Hexadecenoyl-CoA + H2O2  (cytosol)
   Genes: bos:BSY19_1689

Genes: ctc:CTC_01387, bos:BSY19_1689